Pathway: Ascorbate and aldarate metabolism - Paraoerskovia sediminicola
KEGG pathway psek00053
Organism: Paraoerskovia sediminicola (Prokaryotes > Bacteria > Actinomycetota > Paraoerskovia)
Projected from a reference pathway through KEGG orthologs, so not all of it need apply to this organism.
Class: Metabolism > Carbohydrate metabolism

Reactions
  UDP-glucose => UDP-glucuronate. UDP-glucose + H2O + 2 NAD+ <=> UDP-glucuronate + 2 NADH + 2 H+ (R00286, EC 1.1.1.22). Catalysed by UDPglucose 6-dehydrogenase: GCM125_20180.
  beta-D-Glucuronoside => D-Glucuronate. H2O + beta-D-Glucuronoside <=> D-Glucuronate + Alcohol (R01478, EC 3.2.1.31). Catalysed by beta-glucuronidase: uidA (GCM125_16290).
  L-Ribulose 5-phosphate <=> D-Xylulose 5-phosphate (R05850, EC 5.1.3.4). Catalysed by L-ribulose-5-phosphate 4-epimerase: GCM125_06180.
  L-Galactose => L-Galactono-1,4-lactone. L-Galactose + NAD+ <=> L-Galactono-1,4-lactone + NADH + H+ (R07675, EC 1.1.1.122). Catalysed by D-threo-aldose 1-dehydrogenase: GCM125_27190.
